One subsystem of EMBL GEMs Saccharibacter floricola DSM 15669, a genome-scale metabolic model of Saccharibacter floricola DSM 15669: 127 reactions and 93 genes.
The model file names no subsystems; reactions are grouped by the subsystem or pathway that their identifiers have in BiGG, VMH, KEGG or MetaCyc, so a group may be only a fragment of its pathway.

1. 4-amino-4-deoxychorismate synthase, EC 2.6.1.85
   Chorismate + L-Glutamine => 4-amino-4-deoxychorismate + L-Glutamate  (cytosol)
   Genes: WP_018979340.1 and WP_018980526.1

2. 4-aminobenzoate synthase, EC 4.1.3.38
   4-amino-4-deoxychorismate => 4-Aminobenzoate + H+ + Pyruvate  (cytosol)
   Genes: WP_018979517.1

3. Dihydrofolate synthase, EC 6.3.2.17
   ATP + Dihydropteroate + L-Glutamate => ADP + 7,8-Dihydrofolate + H+ + Phosphate  (cytosol)
   Genes: WP_018980663.1

4. Dihydrofolate reductase, EC 1.5.1.3
   7,8-Dihydrofolate + H+ + Nicotinamide adenine dinucleotide phosphate - reduced <=> Nicotinamide adenine dinucleotide phosphate + 5,6,7,8-Tetrahydrofolate  (cytosol)

5. Gamma-glutamylcysteine synthetase, EC 6.3.2.2
   ATP + L-Cysteine + L-Glutamate => ADP + Gamma-L-Glutamyl-L-cysteine + H+ + Phosphate  (cytosol)

6. Glutathione synthetase, EC 6.3.2.3
   ATP + Gamma-L-Glutamyl-L-cysteine + Glycine => ADP + Reduced glutathione + H+ + Phosphate  (cytosol)
   Genes: WP_018979209.1

7. Formaldehyde glutathione ligase (spontaneous), EC 4.4.1.22
   Formaldehyde + Reduced glutathione <=> Hydroxymethylglutathione  (cytosol)
   Genes: none (spontaneous)

8. Formaldehyde dehydrogenase, EC 1.1.1, 1.1.1.284
   Hydroxymethylglutathione + Nicotinamide adenine dinucleotide <=> S-Formylglutathione + H+ + Nicotinamide adenine dinucleotide - reduced  (cytosol)
   Genes: WP_026294105.1

9. S-Formylglutathione hydralase, EC 3.1.2.12
   S-Formylglutathione + H2O => Formate + Reduced glutathione + H+  (cytosol)
   Genes: WP_018979533.1

10. Glutathione oxidoreductase, EC 1.8.1.7
   Oxidized glutathione + H+ + Nicotinamide adenine dinucleotide phosphate - reduced <=> 2 Reduced glutathione + Nicotinamide adenine dinucleotide phosphate  (cytosol)
   Genes: WP_051081266.1

11. Glutamyl-tRNA synthetase, EC 6.1.1.24
   ATP + L-Glutamate + TRNA (Glu) => AMP + L-Glutamyl-tRNA(Glu) + Diphosphate  (cytosol)
   Genes: WP_018979133.1 or WP_018980012.1

12. Glutamyl-tRNA reductase, EC 1.2.1.70
   L-Glutamyl-tRNA(Glu) + H+ + Nicotinamide adenine dinucleotide phosphate - reduced => L-Glutamate 1-semialdehyde + Nicotinamide adenine dinucleotide phosphate + TRNA (Glu)  (cytosol)

13. Glutamate-1-semialdehyde aminotransferase, EC 5.4.3.8
   L-Glutamate 1-semialdehyde <=> 5-Amino-4-oxopentanoate  (cytosol)

14. Porphobilinogen synthase, EC 4.2.1.24
   2 5-Amino-4-oxopentanoate => H+ + 2 H2O + Porphobilinogen  (cytosol)
   Genes: WP_018979364.1

15. Hydroxymethylbilane synthase, EC 4.3.1.8
   H2O + 4 Porphobilinogen => Hydroxymethylbilane + 4 Ammonium  (cytosol)

16. Uroporphyrinogen-III synthase, EC 4.2.1.75
   Hydroxymethylbilane => H2O + Uroporphyrinogen III  (cytosol)

17. Uroporphyrinogen methyltransferase, EC 2.1.1.107
   2 S-Adenosyl-L-methionine + Uroporphyrinogen III => 2 S-Adenosyl-L-homocysteine + Dihydrosirohydrochlorin + H+  (cytosol)
   Genes: WP_040921124.1

18. Sirohydrochlorin dehydrogenase (NAD), EC 1.3.1.76
   Dihydrosirohydrochlorin + Nicotinamide adenine dinucleotide => H+ + Nicotinamide adenine dinucleotide - reduced + Sirohydrochlorin  (cytosol)
   Genes: WP_040921124.1

19. Sirohydrochlorin ferrochelatase, EC 4.99.1.4
   Fe2+ + Sirohydrochlorin => 3 H+ + Siroheme  (cytosol)
   Genes: WP_040921124.1

20. Uroporphyrinogen decarboxylase (uroporphyrinogen III), EC 4.1.1.37
   4 H+ + Uroporphyrinogen III => 4 CO2 + Coproporphyrinogen III  (cytosol)
   Genes: WP_026294175.1

21. Coproporphyrinogen oxidase (O2 required), EC 1.3.3.3
   Coproporphyrinogen III + 2 H+ + O2 => 2 CO2 + 2 H2O + Protoporphyrinogen IX  (cytosol)
   Genes: WP_018979240.1 or WP_018979983.1

22. Protoporphyrinogen oxidase (aerobic), EC 1.3.3.4
   1.5 O2 + Protoporphyrinogen IX => 3 H2O + Protoporphyrin  (cytosol)
   Genes: WP_018979872.1

23. Ferrochelatase, EC 4.99.1.1
   Fe2+ + Protoporphyrin => 2 H+ + Protoheme  (cytosol)
   Genes: WP_018980636.1

24. Heme O synthase, EC 2.5.1.-
   Farnesyl diphosphate + H2O + Protoheme => Heme O + Diphosphate  (cytosol)
   Genes: WP_018979213.1

25. Oxygen Independent coproporphyrinogen-III oxidase, EC 1.3.99.22
   2 S-Adenosyl-L-methionine + Coproporphyrinogen III => 2 CO2 + 2 5'-Deoxyadenosine + 2 L-Methionine + Protoporphyrinogen IX  (cytosol)
   Genes: WP_018979983.1

26. 5'-deoxyadenosine nuclosidase
   5'-Deoxyadenosine + H2O => 5'-deoxyribose + Adenine  (cytosol)

27. O-Phospho-4-hydroxy-L-threonine:2-oxoglutarate aminotransferase, EC 2.6.1.52
   L-Glutamate + 2-Oxo-3-hydroxy-4-phosphobutanoate <=> 2-Oxoglutarate + O-Phospho-4-hydroxy-L-threonine  (cytosol)

28. 4-Hydroxy-L-threonine synthase, EC 4.2.3.1
   H2O + O-Phospho-4-hydroxy-L-threonine => 4-Hydroxy-L-threonine + Phosphate  (cytosol)
   Genes: WP_018979217.1

29. Pyridoxine 5'-phosphate synthase
   1-deoxy-D-xylulose 5-phosphate + Nicotinamide adenine dinucleotide + O-Phospho-4-hydroxy-L-threonine => CO2 + H+ + 2 H2O + Nicotinamide adenine dinucleotide - reduced + Pyridoxine 5'-phosphate + Phosphate  (cytosol)
   Genes: WP_018980378.1 and WP_018980379.1

30. Pyridoxine 5'-phosphate oxidase, EC 1.4.3.5
   O2 + Pyridoxine 5'-phosphate => Hydrogen peroxide + Pyridoxal 5'-phosphate  (cytosol)
   Genes: WP_018979564.1

31. D-alanine transaminase
   D-Alanine + Pyridoxal 5'-phosphate => Pyridoxamine 5'-phosphate + Pyruvate  (cytosol)
   Genes: WP_018979369.1

32. Hypothetical enyme, EC 3.1.3.74
   H2O + Pyridoxamine 5'-phosphate => Phosphate + Pyridoxamine  (cytosol)

33. Pyridoxamine 5'-phosphate oxidase, EC 1.4.3.5
   H2O + O2 + Pyridoxamine 5'-phosphate => Hydrogen peroxide + Ammonium + Pyridoxal 5'-phosphate  (cytosol)
   Genes: WP_018979564.1

34. Alanine transaminase
   L-Alanine + Pyridoxal 5'-phosphate => Pyridoxamine 5'-phosphate + Pyruvate  (cytosol)
   Genes: WP_018979369.1

35. Pyridoxal 5-phosphate phosphatase, EC 3.1.3.74
   H2O + Pyridoxal 5'-phosphate => Phosphate + Pyridoxal  (cytosol)
   Genes: WP_018980886.1

36. Pyridoxal kinase, EC 2.7.1.35
   ATP + Pyridoxal => ADP + H+ + Pyridoxal 5'-phosphate  (cytosol)

37. Pyridoxine 5-phosphate phosphatase, EC 3.1.3.74
   H2O + Pyridoxine 5'-phosphate => Phosphate + Pyridoxine  (cytosol)
   Genes: WP_018980886.1

38. S-adenosylmethione:2-demthylmenaquinole methyltransferase (menaquinone 8), EC 2.1.1.163
   2-Demethylmenaquinol 8 + S-Adenosyl-L-methionine => S-Adenosyl-L-homocysteine + H+ + Menaquinol 8  (cytosol)
   Genes: WP_018979483.1 or WP_018981186.1

39. 4-amino-2-methyl-5-phosphomethylpyrimidine synthetase
   5-amino-1-(5-phospho-D-ribosyl)imidazole + H2O => 4-Amino-2-methyl-5-phosphomethylpyrimidine + 2 Formate + 4 H+  (cytosol)
   Genes: WP_018979501.1

40. Phosphomethylpyrimidine kinase, EC 2.7.4.7
   4-Amino-2-methyl-5-phosphomethylpyrimidine + ATP => 2-Methyl-4-amino-5-hydroxymethylpyrimidine diphosphate + ADP  (cytosol)
   Genes: WP_018979495.1

41. 2-Methyl-4-amino-5-hydroxymethylpyrimidine diphosphatase
   2-Methyl-4-amino-5-hydroxymethylpyrimidine diphosphate + H2O => 4-Amino-2-methyl-5-phosphomethylpyrimidine + H+ + Phosphate  (cytosol)
   Genes: WP_018980886.1

42. Thiamine-phosphate diphosphorylase, EC 2.5.1.3
   2-Methyl-4-amino-5-hydroxymethylpyrimidine diphosphate + 4-Methyl-5-(2-phosphoethyl)-thiazole + H+ => Diphosphate + Thiamin monophosphate  (cytosol)
   Genes: WP_018979497.1

43. Thiamine-phosphate kinase, EC 2.7.4.16
   ATP + Thiamin monophosphate => ADP + Thiamine diphosphate  (cytosol)
   Genes: WP_018980409.1

44. 4-amino-2-methyl-5-phosphomethylpyrimidine synthetase
   5-amino-1-(5-phospho-D-ribosyl)imidazole + H2O + Nicotinamide adenine dinucleotide => 4-Amino-2-methyl-5-phosphomethylpyrimidine + 2 Formate + 3 H+ + Nicotinamide adenine dinucleotide - reduced  (cytosol)
   Genes: WP_018979501.1

45. Aspartate 1-decarboxylase, EC 4.1.1.15
   L-Aspartate + H+ => Beta-Alanine + CO2  (cytosol)
   Genes: WP_018979626.1

46. Pantothenate synthase, EC 6.3.2.1
   Beta-Alanine + ATP + (R)-Pantoate => AMP + H+ + (R)-Pantothenate + Diphosphate  (cytosol)
   Genes: WP_018980128.1 or WP_018980892.1

47. Pantothenate kinase, EC 2.7.1.33
   ATP + (R)-Pantothenate => D-4'-Phosphopantothenate + ADP + H+  (cytosol)
   Genes: WP_018979633.1

48. Phosphopantothenate-cysteine ligase, EC 6.3.2.5
   D-4'-Phosphopantothenate + CTP + L-Cysteine => N-((R)-4-Phosphopantothenoyl)-L-cysteine + CMP + H+ + Diphosphate  (cytosol)
   Genes: WP_018979482.1

49. Phosphopantothenoylcysteine decarboxylase, EC 4.1.1.36
   N-((R)-4-Phosphopantothenoyl)-L-cysteine + H+ => CO2 + Pantetheine 4'-phosphate  (cytosol)
   Genes: WP_018979482.1

50. Pantetheine-phosphate adenylyltransferase, EC 2.7.7.3
   ATP + H+ + Pantetheine 4'-phosphate => Dephospho-CoA + Diphosphate  (cytosol)
   Genes: WP_040920978.1

51. Dephospho-CoA kinase, EC 2.7.1.24
   ATP + Dephospho-CoA => ADP + Coenzyme A + H+  (cytosol)
   Genes: WP_018979584.1

52. L-aspartate oxidase, EC 1.5.99
   L-Aspartate + Fumarate => H+ + Iminoaspartate + Succinate  (cytosol)
   Genes: WP_018980263.1

53. Quinolinate synthase, EC 2.5.1.72
   Dihydroxyacetone phosphate + Iminoaspartate => 2 H2O + Phosphate + Quinolinate  (cytosol)
   Genes: WP_018980264.1

54. Nicotinate-nucleotide diphosphorylase (carboxylating), EC 2.4.2.19
   2 H+ + 5-Phospho-alpha-D-ribose 1-diphosphate + Quinolinate => CO2 + Nicotinate D-ribonucleotide + Diphosphate  (cytosol)
   Genes: WP_018980262.1

55. L-aspartate oxidase, EC 1.4.3.16
   L-Aspartate + O2 => H+ + Hydrogen peroxide + Iminoaspartate  (cytosol)
   Genes: WP_018980263.1

56. Biotin synthase (ala-L producing)
   L-Cysteine + Dethiobiotin => L-Alanine + Biotin + 2 H+  (cytosol)
   Genes: WP_018979525.1

57. Biotin synthase, EC 2.8.1.6
   Dethiobiotin + 2 Sulfur <=> Biotin + Hydrogen sulfide  (cytosol)
   Genes: WP_018980050.1

58. Biotin synthase, EC 2.8.1.6
   S-Adenosyl-L-methionine + Dethiobiotin + Sulfur => Biotin + 5'-Deoxyadenosine + H+ + L-Methionine  (cytosol)
   Genes: WP_018979525.1

59. Cyclic pyranopterin monophosphate synthase, EC 4.1.99.18
   GTP + H2O => Cyclic pyranopterin monophosphate + Diphosphate  (cytosol)

60. Molybdopterin synthase
   Cyclic pyranopterin monophosphate + Cu2+ + 2 MoaD Protein with thiocarboxylate => 5 H+ + 2 MoaD Protein with carboxylate + Molybdopterin  (cytosol)
   Genes: WP_018980081.1 and WP_018980082.1

61. Molybdopterin synthase sulfurylase
   ATP + H+ + MoaD Protein with carboxylate => MoaD Protein with bound AMP + Diphosphate  (cytosol)
   Genes: WP_018979496.1

62. MoaD sulfuration (nadh, assumed)
   IscS with bound sulfur + MoaD Protein with bound AMP + Nicotinamide adenine dinucleotide - reduced => AMP + IscS sulfur acceptor protein + MoaD Protein with thiocarboxylate + Nicotinamide adenine dinucleotide  (cytosol)
   Genes: WP_018980082.1 and WP_018980699.1

63. ISC Cysteine desulfuration
   L-Cysteine + IscS sulfur acceptor protein => L-Alanine + IscS with bound sulfur  (cytosol)
   Genes: WP_018980699.1 or WP_018980701.1

64. Molybdopterin adenylyltransferase, EC 2.7.7.75
   ATP + H+ + Molybdopterin => Adenylated molybdopterin + Diphosphate  (cytosol)

65. Bis-molybdenum cofactor synthase
   Molybdenum cofactor + Adenylated molybdopterin => AMP + Bis-molybdenum cofactor + Cu2+  (cytosol)
   Genes: WP_018980086.1

66. Bis-molybdopterin guanine dinucleotide synthase (single GDP)
   Bis-molybdenum cofactor + GTP + H+ => Bis-molybdopterin mono-guanine dinucleotide + Diphosphate  (cytosol)
   Genes: WP_018980083.1

67. Bis-molybdopterin guanine dinucleotide synthase
   Bis-molybdopterin mono-guanine dinucleotide + GTP + H+ => Bis-molybdopterin guanine dinucleotide + Diphosphate  (cytosol)
   Genes: WP_018980083.1

68. Molybdenum cofactor synthase
   2 H+ + Molybdate + Adenylated molybdopterin => AMP + Cu2+ + H2O + Molybdenum cofactor  (cytosol)
   Genes: WP_018980086.1

69. 3,4-Dihydroxy-2-butanone-4-phosphate synthase, EC 4.1.99.12
   D-Ribulose 5-phosphate => 3,4-dihydroxy-2-butanone 4-phosphate + Formate + H+  (cytosol)
   Genes: WP_018979829.1

70. Riboflavin synthase, EC 2.5.1.78
   4-(1-D-Ribitylamino)-5-aminouracil + 3,4-dihydroxy-2-butanone 4-phosphate => 6,7-Dimethyl-8-(1-D-ribityl)lumazine + 2 H2O + Phosphate  (cytosol)
   Genes: WP_018979828.1 or (WP_018979828.1 and WP_018979830.1)

71. Riboflavin synthase, EC 2.5.1.9
   2 6,7-Dimethyl-8-(1-D-ribityl)lumazine => 4-(1-D-Ribitylamino)-5-aminouracil + Riboflavin  (cytosol)
   Genes: WP_018979828.1 or WP_018979830.1 or (WP_018979828.1 and WP_018979830.1)

72. Riboflavin kinase, EC 2.7.1.26
   ATP + Riboflavin => ADP + FMN + H+  (cytosol)
   Genes: WP_018979741.1 or WP_026294153.1

73. FMN adenylyltransferase, EC 2.7.7.2
   ATP + FMN + H+ => Flavin adenine dinucleotide oxidized + Diphosphate  (cytosol)
   Genes: WP_018979741.1

74. FMN reductase, EC 1.5.1.42
   FMN + H+ + Nicotinamide adenine dinucleotide - reduced => Reduced FMN + Nicotinamide adenine dinucleotide  (cytosol)
   Genes: WP_018980033.1

75. 1,4-dihydroxy-2-napthoyl-CoA synthase
   H+ + O-Succinylbenzoyl-CoA => 1,4-dihydroxy-2-napthoyl-CoA + H2O  (cytosol)

76. 1,4-dihydroxy-2-napthoyl-CoA thioesterase
   1,4-dihydroxy-2-napthoyl-CoA + H2O => Coenzyme A + 1,4-Dihydroxy-2-naphthoate + H+  (cytosol)
   Genes: WP_018980867.1

77. 1,4-dihydroxy-2-naphthoate octaprenyltransferase
   1,4-Dihydroxy-2-naphthoate + All-trans-Octaprenyl diphosphate => 2-Demethylmenaquinone 8 + CO2 + H+ + Diphosphate  (cytosol)

78. S-adenosylmethione:2-demethylmenaquinone methyltransferase
   2-Demethylmenaquinone 8 + S-Adenosyl-L-methionine => S-Adenosyl-L-homocysteine + H+ + Menaquinone 8  (cytosol)
   Genes: WP_018979483.1

79. 1-Deoxy-D-xylulose kinase, EC 2.7.1
   ATP + 1-deoxy-D-xylulose => ADP + 1-deoxy-D-xylulose 5-phosphate + H+  (cytosol)

80. 1-deoxy-D-xylulose reductoisomerase, EC 1.1.1.267
   1-deoxy-D-xylulose 5-phosphate + H+ + Nicotinamide adenine dinucleotide phosphate - reduced => 2-C-methyl-D-erythritol 4-phosphate + Nicotinamide adenine dinucleotide phosphate  (cytosol)
   Genes: WP_018979174.1

81. 2-C-methyl-D-erythritol 4-phosphate cytidylyltransferase, EC 2.7.7.60
   2-C-methyl-D-erythritol 4-phosphate + CTP + H+ => 4-(cytidine 5'-diphospho)-2-C-methyl-D-erythritol + Diphosphate  (cytosol)

82. 4-(cytidine 5'-diphospho)-2-C-methyl-D-erythritol kinase, EC 2.7.1.148
   4-(cytidine 5'-diphospho)-2-C-methyl-D-erythritol + ATP => 2-phospho-4-(cytidine 5'-diphospho)-2-C-methyl-D-erythritol + ADP + H+  (cytosol)
   Genes: WP_018980810.1

83. 2-C-methyl-D-erythritol 2,4-cyclodiphosphate synthase, EC 4.6.1.12
   2-phospho-4-(cytidine 5'-diphospho)-2-C-methyl-D-erythritol => 2-C-methyl-D-erythritol 2,4-cyclodiphosphate + CMP  (cytosol)
   Genes: WP_018980853.1

84. 2C-methyl-D-erythritol 2,4 cyclodiphosphate dehydratase
   2-C-methyl-D-erythritol 2,4-cyclodiphosphate + Nicotinamide adenine dinucleotide - reduced => 1-hydroxy-2-methyl-2-(E)-butenyl 4-diphosphate + H2O + Nicotinamide adenine dinucleotide  (cytosol)
   Genes: WP_018979609.1

85. 1-hydroxy-2-methyl-2-(E)-butenyl 4-diphosphate reductase (dmpp), EC 1.17.1.2
   H+ + 1-hydroxy-2-methyl-2-(E)-butenyl 4-diphosphate + Nicotinamide adenine dinucleotide - reduced => Dimethylallyl diphosphate + H2O + Nicotinamide adenine dinucleotide  (cytosol)
   Genes: WP_018980982.1 or WP_026294224.1

86. Dimethylallyltranstransferase, EC 2.5.1.1
   Dimethylallyl diphosphate + Isopentenyl diphosphate => Geranyl diphosphate + Diphosphate  (cytosol)
   Genes: WP_026294249.1 or WP_051081277.1

87. Geranyltranstransferase, EC 2.5.1.10
   Geranyl diphosphate + Isopentenyl diphosphate => Farnesyl diphosphate + Diphosphate  (cytosol)
   Genes: WP_018979291.1 or WP_026294249.1 or WP_051081277.1

88. Octaprenyl pyrophosphate synthase, EC 2.5.1.90
   Farnesyl diphosphate + 5 Isopentenyl diphosphate => All-trans-Octaprenyl diphosphate + 5 Diphosphate  (cytosol)
   Genes: WP_051081277.1

89. Undecaprenyl diphosphate synthase, EC 2.5.1, 2.5.1.31, 2.5.1.
   Farnesyl diphosphate + 8 Isopentenyl diphosphate => 8 Diphosphate + Undecaprenyl diphosphate  (cytosol)
   Genes: WP_026294045.1

90. 1-hydroxy-2-methyl-2-(E)-butenyl 4-diphosphate reductase (ipdp), EC 1.17.1.2
   H+ + 1-hydroxy-2-methyl-2-(E)-butenyl 4-diphosphate + Nicotinamide adenine dinucleotide - reduced => H2O + Isopentenyl diphosphate + Nicotinamide adenine dinucleotide  (cytosol)
   Genes: WP_018980982.1 or WP_026294224.1

91. Thiazole phosphate synthesis
   ATP + L-Cysteine + 1-deoxy-D-xylulose 5-phosphate + L-Tyrosine => 4-Methyl-5-(2-phosphoethyl)-thiazole + L-Alanine + AMP + CO2 + H+ + H2O + Diphosphate + 4-Hydroxy-benzyl alcohol  (cytosol)
   Genes: WP_018979498.1

92. Erythrose 4-phosphate dehydrogenase, EC 1.2.1.72
   D-Erythrose 4-phosphate + H2O + Nicotinamide adenine dinucleotide <=> 4-Phospho-D-erythronate + 2 H+ + Nicotinamide adenine dinucleotide - reduced  (cytosol)
   Genes: WP_018980039.1

93. Erythronate 4-phosphate (4per) dehydrogenase, EC 1.1.1.290
   4-Phospho-D-erythronate + Nicotinamide adenine dinucleotide <=> H+ + Nicotinamide adenine dinucleotide - reduced + 2-Oxo-3-hydroxy-4-phosphobutanoate  (cytosol)

94. GDP diphosphokinase, EC 2.7.6.5
   ATP + GDP => AMP + H+ + Guanosine 3',5'-bis(diphosphate)  (cytosol)
   Genes: WP_026294044.1

95. Guanosine-3',5'-bis(diphosphate) 3'-diphosphatase, EC 3.1.7.2
   H2O + Guanosine 3',5'-bis(diphosphate) => GDP + Diphosphate  (cytosol)
   Genes: WP_026294044.1

96. Glutathione hydralase (periplasmic), EC 3.4.19, 3.4.19.13
   Reduced glutathione + H2O => Cys-Gly + L-Glutamate  (periplasm)
   Genes: WP_018980136.1 or WP_018980485.1

97. GTP cyclohydrolase I, EC 3.5.4.16
   GTP + H2O => 2-Amino-4-hydroxy-6-(erythro-1,2,3-trihydroxypropyl)dihydropteridine triphosphate + Formate + H+  (cytosol)
   Genes: WP_018980490.1 or WP_026294213.1

98. Dihydroneopterin triphosphate pyrophosphatase, EC 3.6.1.67
   2-Amino-4-hydroxy-6-(erythro-1,2,3-trihydroxypropyl)dihydropteridine triphosphate + H2O => Dihydroneopterin monophosphate + H+ + Diphosphate  (cytosol)
   Genes: WP_018979154.1 or WP_018980225.1 or WP_018980404.1 or WP_018980615.1

99. Dihydroneopterin monophosphate dephosphorylase, EC 3.6.1.-
   Dihydroneopterin monophosphate + H2O => Dihydroneopterin + Phosphate  (cytosol)
   Genes: WP_018980225.1 or WP_018980404.1

100. GTP cyclohydrolase II (25drapp), EC 3.5.4.25
   GTP + 3 H2O => 2,5-Diamino-6-(ribosylamino)-4-(3H)-pyrimidinone 5'-phosphate + Formate + 2 H+ + Diphosphate  (cytosol)
   Genes: WP_018979829.1

101. Diaminohydroxyphosphoribosylaminopryrimidine deaminase (25drapp), EC 3.5.4.26
   2,5-Diamino-6-(ribosylamino)-4-(3H)-pyrimidinone 5'-phosphate + H+ + H2O => 5-Amino-6-(5'-phosphoribosylamino)uracil + Ammonium  (cytosol)
   Genes: WP_018979831.1

102. 5-amino-6-(5-phosphoribosylamino)uracil reductase, EC 1.1.1.193
   5-Amino-6-(5'-phosphoribosylamino)uracil + H+ + Nicotinamide adenine dinucleotide phosphate - reduced => 5-Amino-6-(5'-phosphoribitylamino)uracil + Nicotinamide adenine dinucleotide phosphate  (cytosol)
   Genes: WP_018979831.1

103. Pyrimidine phosphatase, EC 3.1.3.-
   5-Amino-6-(5'-phosphoribitylamino)uracil + H2O => 4-(1-D-Ribitylamino)-5-aminouracil + Phosphate  (cytosol)

104. GTP diphosphokinase, EC 2.7.6.5
   ATP + GTP => AMP + Guanosine 3'-diphosphate 5'-triphosphate + H+  (cytosol)
   Genes: WP_026294044.1

105. Guanosine 3'-diphosphate 5'-triphosphate 3'-diphosphatase, EC 3.1.7.2
   Guanosine 3'-diphosphate 5'-triphosphate + H2O => GTP + Diphosphate  (cytosol)
   Genes: WP_026294044.1

106. Hydroxymethylpyrimidine kinase (ATP), EC 2.7.1.49
   4-Amino-5-hydroxymethyl-2-methylpyrimidine + ATP => 4-Amino-2-methyl-5-phosphomethylpyrimidine + ADP + H+  (cytosol)
   Genes: WP_018979495.1

107. Isochorismate synthase, EC 5.4.4.2
   Chorismate <=> Isochorismate  (cytosol)

108. Isochorismatase, EC 3.3.2.1
   H2O + Isochorismate => 2,3-Dihydro-2,3-dihydroxybenzoate + Pyruvate  (cytosol)

109. 2,3-dihydro-2,3-dihydroxybenzoate dehydrogenase, EC 1.3.1.28
   2,3-Dihydro-2,3-dihydroxybenzoate + Nicotinamide adenine dinucleotide <=> 2,3-Dihydroxybenzoate + H+ + Nicotinamide adenine dinucleotide - reduced  (cytosol)
   Genes: WP_018980411.1

110. 2,3-dihydroxybenzoate adenylate synthase, EC 2.7.7.58
   2,3-Dihydroxybenzoate + ATP + H+ => (2,3-Dihydroxybenzoyl)adenylate + Diphosphate  (cytosol)

111. Enterochelin synthase
   3 (2,3-Dihydroxybenzoyl)adenylate + 3 L-seryl-AMP => 6 AMP + Enterochelin + 6 H+  (cytosol)

112. Lipoyl(octanoyl) transferase
   H+ + Octanoyl-ACP (n-C8:0ACP) => Acyl carrier protein + Octanoate (protein bound)  (cytosol)
   Genes: WP_018979620.1

113. Lipoate synthase
   [4Fe-4S] iron-sulfur cluster + 2 S-Adenosyl-L-methionine + H+ + Nicotinamide adenine dinucleotide + Octanoate (protein bound) => [2Fe-2S] iron-sulfur cluster + 2 5'-Deoxyadenosine + 2 Fe2+ + Lipoate (protein bound) + 2 L-Methionine + Nicotinamide adenine dinucleotide - reduced  (cytosol)
   Genes: WP_018979347.1

114. Biotin synthase
   [2Fe-2S] iron-sulfur cluster + S-Adenosyl-L-methionine + Dethiobiotin => [2Fe-1S] desulfurated iron-sulfur cluster + Biotin + 5'-Deoxyadenosine + H+ + L-Methionine  (cytosol)
   Genes: WP_018979525.1

115. SUF [2Fe-2S] regeneration
   [2Fe-1S] desulfurated iron-sulfur cluster + ATP + H2O + SufBCD scaffold complex + SufSE with bound sulfur => ADP + 5 H+ + Phosphate + SufBCD with bound [2Fe-2S] cluster + SufSE sulfur acceptor complex  (cytosol)
   Genes: WP_018979646.1 and WP_018979647.1 and WP_018979648.1 and WP_018979649.1 and WP_026294246.1

116. SUF [2Fe-2S] Synthesis II
   ATP + Flavin adenine dinucleotide reduced + 2 Fe2+ + H2O + SufBCD with bound [2Fe-2S] cluster + 2 SufSE with bound sulfur => ADP + Flavin adenine dinucleotide oxidized + 7 H+ + Phosphate + SufBCD with two bound [2Fe-2S] clusters + 2 SufSE sulfur acceptor complex  (cytosol)

117. SUF [4Fe-4S] Reduction
   Flavin adenine dinucleotide reduced + 2 H+ + SufBCD with two bound [2Fe-2S] clusters => Flavin adenine dinucleotide oxidized + SufBCD with bound [4Fe-4S] cluster  (cytosol)
   Genes: WP_018979647.1 and WP_018979648.1 and WP_018979649.1

118. SUF [4Fe-4S] Transfer
   4 H+ + SufBCD with bound [4Fe-4S] cluster => [4Fe-4S] iron-sulfur cluster + SufBCD scaffold complex  (cytosol)
   Genes: WP_018979113.1 and WP_018979647.1 and WP_018979648.1 and WP_018979649.1

119. SUF Cysteine desulfuration
   L-Cysteine + SufSE sulfur acceptor complex => L-Alanine + SufSE with bound sulfur  (cytosol)
   Genes: WP_018979646.1 and WP_026294246.1

120. SUF [2Fe-2S] Transfer
   4 H+ + SufBCD with bound [2Fe-2S] cluster => [2Fe-2S] iron-sulfur cluster + SufBCD scaffold complex  (cytosol)
   Genes: WP_018979113.1 and WP_018979647.1 and WP_018979648.1 and WP_018979649.1

121. 3-methyl-2-oxobutanoate hydroxymethyltransferase, EC 2.1.2.11
   3-Methyl-2-oxobutanoate + H2O + 5,10-Methylenetetrahydrofolate => 2-Dehydropantoate + 5,6,7,8-Tetrahydrofolate  (cytosol)
   Genes: WP_018979916.1

122. 2-dehydropantoate 2-reductase, EC 1.1.1.169
   2-Dehydropantoate + H+ + Nicotinamide adenine dinucleotide phosphate - reduced => Nicotinamide adenine dinucleotide phosphate + (R)-Pantoate  (cytosol)

123. NAD diphosphatase, EC 3.6.1.9
   H2O + Nicotinamide adenine dinucleotide => AMP + 2 H+ + NMN  (cytosol)
   Genes: WP_018979707.1

124. NMN nucleosidase, EC 3.2.2.14
   H2O + NMN => H+ + Nicotinamide + Alpha-D-Ribose 5-phosphate  (cytosol)

125. Nicotinamidase, EC 3.5.1.19
   H2O + Nicotinamide => Nicotinate + Ammonium  (cytosol)
   Genes: WP_018979710.1 or WP_018981005.1

126. NAD kinase, EC 2.7.1.23
   ATP + Nicotinamide adenine dinucleotide => ADP + H+ + Nicotinamide adenine dinucleotide phosphate  (cytosol)
   Genes: WP_018980820.1

127. (L-seryl)adenylate synthase
   ATP + H+ + L-Serine <=> Diphosphate + L-seryl-AMP  (cytosol)
   Genes: WP_018981190.1

Genes: WP_018980886.1, WP_018979217.1, WP_018979517.1, WP_018979340.1, WP_018980526.1, WP_018979369.1, WP_018979483.1, WP_018981186.1, WP_018979501.1, WP_018979831.1, WP_018979626.1, WP_018980263.1, WP_018980086.1, WP_018980083.1, WP_018979525.1, WP_018980050.1, WP_018980810.1, WP_018979240.1, WP_018979983.1, WP_018979829.1, WP_018980411.1, WP_018980663.1, WP_018980867.1, WP_026294249.1, WP_051081277.1, WP_018980982.1, WP_026294224.1, WP_018980225.1, WP_018980404.1, WP_018979154.1, WP_018980615.1, WP_018979584.1, WP_018979174.1, WP_018980039.1, WP_026294105.1, WP_018980636.1, WP_018979741.1, WP_018980033.1, WP_026294044.1, WP_018979133.1, WP_018980012.1, WP_018979291.1, WP_051081266.1, WP_018980136.1, WP_018980485.1, WP_018979209.1, WP_018980490.1, WP_026294213.1, WP_018979213.1, WP_018979495.1, WP_018980699.1, WP_018980701.1, WP_018979620.1, WP_018979347.1, WP_018979609.1, WP_018980853.1, WP_018980082.1, WP_018979916.1, WP_018980081.1, WP_018979496.1, WP_018979707.1, WP_018980820.1, WP_018979710.1, WP_018981005.1, WP_018980262.1, WP_018980128.1, WP_018980892.1, WP_018979564.1, WP_018980378.1, WP_018980379.1, WP_018979633.1, WP_018979364.1, WP_018979482.1, WP_018979872.1, WP_040920978.1, WP_018980264.1, WP_026294153.1, WP_018979828.1, WP_018979830.1, WP_018979646.1, WP_018979647.1, WP_018979648.1, WP_018979649.1, WP_026294246.1, WP_018979113.1, WP_018981190.1, WP_018979533.1, WP_040921124.1, WP_018979498.1, WP_018980409.1, WP_018979497.1, WP_026294045.1, WP_026294175.1

Subsystem: Cofactor and Prosthetic Group Biosynthesis